Organism: Siculibacillus lacustris. Proteins placed by automatic annotation (unreviewed entries).

Sub-pathway: L-ornithine and urea from L-arginine
Step 1 of 1: arginase (EC 3.5.3.1). Genes: rocF (EYW49_06505, A0A4V2KU13)
  L-arginine + H2O = urea + L-ornithine [RHEA:20569]

Pathway: urea cycle (nitrogen metabolism) in Siculibacillus lacustris.
